Phosphatidylinositol phosphate biosynthesis in Bowdeniella nasicola

Class: Phospholipid metabolism. Proteins placed by automatic annotation (unreviewed entries).

Member. Genes: SAMN02910418_00434 (A0A1H3WG29), BSZ39_01660 (A0A1Q5Q4Z9)
  1,2-di-(9Z-octadecenoyl)-sn-glycero-3-cytidine-5'-diphosphate + 1D-myo-inositol 3-phosphate = 1,2-di-(9Z-octadecenoyl)-sn-glycero-3-phospho-(1D-myo-inositol-3-phosphate) + CMP + H(+) [RHEA:61216]
  a CDP-1,2-diacyl-sn-glycerol + 1D-myo-inositol 3-phosphate = a 1,2-diacyl-sn-glycero-3-phospho-(1D-myo-inositol-3-phosphate) + CMP + H(+) [RHEA:60504]
